Pathway: Histidine metabolism - Prevotella fusca
KEGG pathway pfus00340
Organism: Prevotella fusca (Prokaryotes > Bacteria > Bacteroidota > Prevotella)
Genes are placed on KEGG's reference pathway by orthology. The organism may not use every step.
Class: Metabolism > Amino acid metabolism

[Histidine degradation, histidine => N-formiminoglutamate => glutamate (module M00045, complete in this genome)]
Step 1: L-Histidine => Urocanate. L-Histidine <=> Urocanate + Ammonia (R01168, EC 4.3.1.3). Catalysed by histidine ammonia-lyase: ADJ77_09610.
Step 2: Urocanate => 4-Imidazolone-5-propanoate. 4-Imidazolone-5-propanoate <=> Urocanate + H2O (R02914, EC 4.2.1.49). Catalysed by urocanate hydratase: ADJ77_09615.
Step 3: 4-Imidazolone-5-propanoate => N-Formimino-L-glutamate. 4-Imidazolone-5-propanoate + H2O <=> N-Formimino-L-glutamate (R02288, EC 3.5.2.7). Catalysed by imidazolonepropionase: ADJ77_09605.
Step 4: N-Formimino-L-glutamate => N-Formyl-L-glutamate. Reaction R02286. No gene is listed for this step.
Step 5: N-Formyl-L-glutamate => L-Glutamate. Reaction R00525. No gene is listed for this step.
  Alternative to steps 4-5: N-Formimino-L-glutamate <=> L-Glutamate. 5-Formiminotetrahydrofolate + L-Glutamate <=> Tetrahydrofolate + N-Formimino-L-glutamate (R02287, EC 2.1.2.5). Catalysed by glutamate formiminotransferase / formiminotetrahydrofolate cyclodeaminase: ADJ77_09620.

[Further reactions]
  3-(Imidazol-4-yl)-2-oxopropyl phosphate <=> L-Histidinol phosphate. L-Histidinol phosphate + 2-Oxoglutarate <=> 3-(Imidazol-4-yl)-2-oxopropyl phosphate + L-Glutamate (R03243, EC 2.6.1.9). Catalysed by histidinol-phosphate aminotransferase: ADJ77_09170.

[Modules complete in this genome]
  Histidine degradation, histidine => N-formiminoglutamate => glutamate (M00045)
